# Lipid metabolism > phytosterol biosynthesis > phytosterol C4-demethylation complex > methylsterol monooxygenase component SMO2

Organism: Oryza sativa Kitaake
Source: MapMan bin assignment (PLAZA 5.0)

Genes assigned to this bin (2):
- OsKitaake07g001200
- OsKitaake11g244500

Identifier: 5.5.2.2
Parent bin: Lipid metabolism > phytosterol biosynthesis > phytosterol C4-demethylation complex
